Shigella sonnei AR_0030
=======================

Carbohydrate-active enzymes of this genome, by CAZy family (locus or protein name [GenBank protein]).
Taxonomy ID: 624
Lineage: cellular organisms; Bacteria; Pseudomonadati; Pseudomonadota; Gammaproteobacteria; Enterobacterales; Enterobacteriaceae; Shigella
Glycoside Hydrolases (GH) in 42 proteins; GlycosylTransferases (GT) in 35 proteins; Carbohydrate Esterases (CE) in 5 proteins; Carbohydrate-Binding Modules (CBM) in 7 proteins

GH1 (3): AM357_01775 [AYE47983.1]; AM357_03105 [AYE44143.1]; AM357_22250 [AYE47132.1]
GH2 (2): AM357_21155 [AYE46970.1]; AM357_13570 [AYE45773.1]
GH3 (2): AM357_18420 [AYE46544.1]; AM357_25410 (BglX) [AYE47583.1]
GH4 (2): AM357_20175 [AYE46808.1]; AM357_10265 [AYE45268.1]
GH8 (1): AM357_07970 [AYE44901.1]
GH13 (2): AM357_10975 (TreC) [AYE45380.1]; AM357_24240 [AYE47407.1]
GH23 (4): AM357_03525 [AYE44203.1]; AM357_18760 [AYE46597.1]; AM357_00215 (MltF) [AYE43680.1]; AM357_11735 [AYE48049.1]
GH24 (7): AM357_26815 [AYE47813.1]; AM357_02005 [AYE43961.1]; AM357_16195 [AYE46190.1]; AM357_00975 [AYE43790.1]; AM357_22780 [AYE47200.1]; AM357_20420 [AYE48109.1]; AM357_01300 [AYE43847.1]
GH31 (1): AM357_16640 [AYE46262.1]
GH32 (1): AM357_26955 [AYE47832.1]
GH37 (1): AM357_06690 [AYE44717.1]
GH38 (3): AM357_19360 (fragment) [AYE46687.1]; AM357_19345 (fragment) [AYE46685.1]; AM357_19355 (fragment) [AYE46686.1]
GH63 (1): AM357_04285 [AYE44323.1]
GH65 (1): AM357_23240 [AYE47256.1]
GH73 (1): AM357_18290 (FlgJ) [AYE46518.1]
GH77 (1): AM357_06075 [AYE44614.1]
GH102 (1): AM357_02640 [AYE44068.1]
GH103 (1): AM357_01700 [AYE43907.1]
GH108 (1): AM357_13800 [AYE45811.1]
GH186 (2): AM357_18070 [AYE48089.1]; AM357_22495 [AYE47163.1]
GHnc (1): AM357_18370 (YceG) [AYE46534.1]
GT2 (8): AM357_07470 [AYE44826.1]; AM357_24960 (WcaA) [AYE47517.1]; AM357_14045 [AYE45854.1]; AM357_24940 (WcaE) [AYE47513.1]; AM357_26105 [AYE47699.1]; AM357_07435 [AYE44819.1]; AM357_07960 [AYE44899.1]; AM357_18075 [AYE46483.1]
GT4 (2): AM357_07405 [AYE44813.1]; AM357_24915 (WcaI) [AYE47508.1]
GT5 (1): AM357_06170 [AYE44627.1]
GT8 (3): AM357_07430 [AYE44818.1]; AM357_07420 [AYE44816.1]; AM357_07415 [AYE44815.1]
GT9 (3): AM357_07400 (RfaQ) [AYE44812.1]; AM357_07445 (RfaC) [AYE44821.1]; AM357_07450 [AYE44822.1]
GT19 (1): AM357_12835 [AYE45666.1]
GT20 (1): AM357_18975 [AYE46630.1]
GT26 (1): AM357_08430 [AYE44974.1]
GT28 (1): AM357_12315 [AYE45575.1]
GT30 (1): AM357_07395 [AYE44811.1]
GT35 (2): AM357_06080 [AYE44615.1]; AM357_06165 [AYE44626.1]
GT51 (4): AM357_00005 [AYE43644.1]; AM357_05940 [AYE44596.1]; AM357_05020 [AYE44440.1]; AM357_12650 [AYE45634.1]
GT56 (1): AM357_08420 [AYE44972.1]
GT83 (1): AM357_26120 [AYE47702.1]
GT119 (2): AM357_15325 (RodA) [AYE46057.1]; AM357_12310 [AYE45574.1]
GT120 (1): AM357_08425 [AYE44973.1]
GT121 (1): AM357_07440 [AYE44820.1]
GTnc (1): AM357_24950 (WcaC) [AYE47515.1]
CE8 (1): AM357_16280 [AYE46202.1]
CE9 (2): AM357_04640 (NagA) [AYE44375.1]; AM357_15545 [AYE46091.1]
CE11 (1): AM357_12345 [AYE45581.1]
CEnc (1): AM357_11280 [AYE45420.1]
CBM34+GH13 (1): AM357_14150 [AYE48067.1]
CBM48+GH13 (2): AM357_06180 (GlgX) [AYE44629.1]; AM357_06185 [AYE44630.1]
CBM50 (4): AM357_02920 [AYE44111.1]; AM357_01520 (LysM) [AYE43877.1]; AM357_02210 (NlpD) [AYE43995.1]; AM357_19335 (MepM) [AYE46683.1]